Protein ubiquitination in Scytalidium lignicola

Class: Protein modification. Proteins placed by automatic annotation (unreviewed entries).

Member: peptidylprolyl isomerase (EC 5.2.1.8). Genes: B7463_g6176 (A0A3E2H9Y0)
  [protein]-peptidylproline (omega=180) = [protein]-peptidylproline (omega=0) [RHEA:16237]
Other members. Genes: B7463_g10907 (A0A3E2GWD9), B7463_g9914 (A0A3E2GZ97), B7463_g9570 (A0A3E2H029), B7463_g9209 (A0A3E2H143), B7463_g8120 (A0A3E2H498), B7463_g6676 (A0A3E2H909), B7463_g6272 (A0A3E2HAF7), B7463_g5769 (A0A3E2HAY1), B7463_g4937 (A0A3E2HDB2), B7463_g5037 (A0A3E2HDT1), B7463_g2816 (A0A3E2HJF2), B7463_g1884 (A0A3E2HM55), B7463_g524 (A0A3E2HR95)
